Protein biosynthesis > translation initiation > Pre-Initiation Complex (PIC) module > eIF3 mRNA-to-PIC binding complex > component eIF3d
Cucumis sativus, MapMan bin assignment (MapMan store resource 536)

Identifier: 17.3.1.3.4
Parent bin: Protein biosynthesis > translation initiation > Pre-Initiation Complex (PIC) module > eIF3 mRNA-to-PIC binding complex

Genes assigned to this bin (1):
- csav3_6g052600
